PpGpp biosynthesis in Mesobacillus subterraneus

Class: Purine metabolism. Proteins placed by automatic annotation (unreviewed entries).

Sub-pathway: ppGpp from GTP
Step 1 of 2: GTP diphosphokinase (EC 2.7.6.5). Genes: UB32_15465 (A0A0D6Z734)
  GTP + ATP = guanosine 3'-diphosphate 5'-triphosphate + AMP [RHEA:22088]

Not placed at a step:
Other members. Genes: UB32_18255 (A0A0D6Z4W3)
